# Longevity regulating pathway - multiple species - Lemur catta (Ring-tailed lemur)
KEGG pathway lcat04213
Organism: Lemur catta (Ring-tailed lemur) (Eukaryotes > Animals > Mammals > Primates)
Derived from the reference map by orthology, which does not show that the pathway is active here.
Class: Organismal Systems > Aging

Aging is a complex process of accumulation of molecular, cellular, and organ damage, leading to loss of function and increased vulnerability to disease and death. Despite the complexity of aging, recent work has shown that dietary restriction (DR) and genetic down-regulation of nutrient-sensing pathways, namely IIS (insulin/insulin-like growth factor signalling) and TOR (target-of- rapamycin) can substantially increase healthy life span of laboratory model organisms. These nutrient signaling pathways are conserved in various organisms. In worms, flies, and mammals, DR reduces signalling through IIS/TOR pathways, deactivating the PI3K/Akt/TOR intracellular signalling cascade and consequently activating the antiaging FOXO family transcription factor(s). In yeast, the effects of DR on life- span extension are associated with reduced activities of the TOR/Sch9 and Ras/PKA pathways and require the serine-threonine kinase Rim15 and transcription factors Gis1 and Msn2/4. These transcription factors (FOXO, DAF-16, Gis1, and Msn2/4) transactivate genes involved in resistance to oxidative stress, energy metabolism, DNA damage repair, glucose metabolism, autophagy and protection of proteins by chaperones.

Interactions and regulation (reference wiring, genes placed by orthology):
- INS activates INSR.
- INSR activates IRS1 group (IRS1, IRS2, IRS4, 123631629 [IRS3]).
- IRS1 group activates PIK3CB group (PIK3CB, PIK3CA, PIK3CD, PIK3R2, PIK3R1, 123634187 [PIK3R1_2_3]).
- PIK3CB group activates Phosphatidylinositol-3,4,5-trisphosphate.
- Phosphatidylinositol-3,4,5-trisphosphate activates AKT2/AKT3/AKT1.
- AKT2/AKT3/AKT1 activates ADCY1 group (ADCY1, ADCY2, ADCY3, ADCY4, ADCY5, ADCY6, ADCY7, ADCY8, ADCY9).
- AKT2/AKT3/AKT1 inhibits FOXO1/FOXO3 by phosphorylation.
- AKT2/AKT3/AKT1 activates MTOR/RPTOR/AKT1S1 by phosphorylation.
- AKT2/AKT3/AKT1 indirectly activates PRKAA2 group (PRKAA2, PRKAA1, PRKAB1, PRKAB2, PRKAG1, PRKAG3, PRKAG2).
- ADCY1 group activates 3',5'-Cyclic AMP.
- 3',5'-Cyclic AMP activates PRKACB/PRKACA.
- PRKACB/PRKACA inhibits FOXO1/FOXO3 by phosphorylation.
- FOXO1/FOXO3 induces expression of SOD2, CAT and ATG5.
- PRKAA2 group inhibits MTOR/RPTOR/AKT1S1.
- MTOR/RPTOR/AKT1S1 activates RPS6KB1/RPS6KB2 by phosphorylation.
- IGF1 activates IGF1R.
- IGF1R activates HRAS/KRAS/NRAS.
- HRAS/KRAS/NRAS activates PIK3CB group.
- INS/IGF1 activates IGF1R.
- IGF1R activates IRS1 and PIK3CB group.
- IRS1 activates PIK3CB group.
- AKT2/AKT3/AKT1 inhibits FOXO3 by phosphorylation.
- AKT2/AKT3/AKT1 activates MTOR/RPTOR by phosphorylation.
- FOXO3 induces expression of SOD2/SOD1 and HSPA8 group (HSPA8, CRYAB, 123631751 [HSPA1_6_8], 123631752 [HSPA1_6_8], 123631753 [HSPA1_6_8], 123647169 [HSPA1_6_8], 123648561 [HSPA1_6_8]).
- MTOR/RPTOR activates RPS6KB1/RPS6KB2 by phosphorylation.
- MTOR/RPTOR inhibits EIF4EBP2.
- EIF4EBP2 induces expression of SOD2/SOD1 and HSPA8 group.
- SIRT1 activates FOXO1/FOXO3.
- PRKAA2 group inhibits MTOR/RPTOR.
- HDAC2 group (HDAC2, HDAC1, 123630240 [HDAC1_2], 123634666 [HDAC1_2]) indirectly inhibits SIRT1.
- INSR activates IRS1 and PIK3CB/PIK3CA/PIK3CD.
- IRS1 activates PIK3CB/PIK3CA/PIK3CD.
- PIK3CB/PIK3CA/PIK3CD activates Phosphatidylinositol-3,4,5-trisphosphate.
- RPS6KB1/RPS6KB2 inhibits FOXA2.
- FOXA2 induces expression of SOD2 and CAT.
- FOXO3 induces expression of SOD2 and CAT.
- SIRT1 activates FOXO3.

Genes:
- PIK3CB (123629856): phosphatidylinositol 4,5-bisphosphate 3-kinase catalytic subunit beta isoform isoform X1 [K00922; EC 2.7.1.153]
- PIK3CA (123630278): phosphatidylinositol 4,5-bisphosphate 3-kinase catalytic subunit alpha isoform [K00922; EC 2.7.1.153]
- PIK3CD (123634506): phosphatidylinositol 4,5-bisphosphate 3-kinase catalytic subunit delta isoform [K00922; EC 2.7.1.153]
- 123634187: phosphatidylinositol 3-kinase regulatory subunit gamma [K02649]
- PIK3R2 (123639706): phosphatidylinositol 3-kinase regulatory subunit beta [K02649]
- PIK3R1 (123648578): phosphatidylinositol 3-kinase regulatory subunit alpha isoform X1 [K02649]
- HRAS (123642937): GTPase HRas isoform X1 [K02833]
- 123631751: heat shock 70 kDa protein 1-like isoform X1 [K03283]
- 123631752: heat shock 70 kDa protein 1-like [K03283]
- 123631753: heat shock 70 kDa protein 1 [K03283]
- HSPA8 (123641226): heat shock cognate 71 kDa protein [K03283]
- 123647169: LOW QUALITY PROTEIN: heat shock cognate 71 kDa protein-like [K03283]
- 123648561: heat shock cognate 71 kDa protein [K03283]
- CLPB (123641074): ATP-dependent Clp protease ATP-binding subunit ClpB [K03695]
- CAT (123642582): catalase [K03781; EC 1.11.1.6]
- PRKACB (123635476): cAMP-dependent protein kinase catalytic subunit beta isoform X1 [K04345; EC 2.7.11.11]
- PRKACA (123637748): cAMP-dependent protein kinase catalytic subunit alpha isoform X1 [K04345; EC 2.7.11.11]
- AKT2 (123624322): RAC-beta serine/threonine-protein kinase isoform X1 [K04456; EC 2.7.11.1]
- AKT3 (123627566): RAC-gamma serine/threonine-protein kinase isoform X1 [K04456; EC 2.7.11.1]
- AKT1 (123643797): RAC-alpha serine/threonine-protein kinase [K04456; EC 2.7.11.1]
- INS (123642915): insulin [K04526]
- INSR (123635850): insulin receptor isoform X1 [K04527; EC 2.7.10.1]
- SOD2 (123633424): superoxide dismutase [Mn], mitochondrial [K04564; EC 1.15.1.1]
- SOD1 (123630679): superoxide dismutase [Cu-Zn] [K04565; EC 1.15.1.1]
- RPS6KB1 (123620401): ribosomal protein S6 kinase beta-1 isoform X1 [K04688; EC 2.7.11.1]
- RPS6KB2 (123642847): ribosomal protein S6 kinase beta-2 isoform X1 [K04688; EC 2.7.11.1]
- IGF1R (123645036): insulin-like growth factor 1 receptor isoform X1 [K05087; EC 2.7.10.1]
- IGF1 (123639374): insulin-like growth factor I isoform X1 [K05459]
- 123630240: histone deacetylase 1-like [K06067; EC 3.5.1.98]
- HDAC2 (123633182): histone deacetylase 2 [K06067; EC 3.5.1.98]
- 123634666: LOW QUALITY PROTEIN: histone deacetylase 1-like [K06067; EC 3.5.1.98]
- HDAC1 (123635833): histone deacetylase 1 [K06067; EC 3.5.1.98]
- IRS2 (123648877): insulin receptor substrate 2 [K07187]
- PRKAA2 (123635597): 5'-AMP-activated protein kinase catalytic subunit alpha-2 [K07198; EC 2.7.11.31]
- PRKAA1 (123648605): 5'-AMP-activated protein kinase catalytic subunit alpha-1 isoform X1 [K07198; EC 2.7.11.31]
- PRKAB1 (123625945): 5'-AMP-activated protein kinase subunit beta-1 [K07199]
- PRKAB2 (123633859): 5'-AMP-activated protein kinase subunit beta-2 isoform X1 [K07199]
- PRKAG1 (123640431): 5'-AMP-activated protein kinase subunit gamma-1 isoform X1 [K07200]
- PRKAG3 (123643998): 5'-AMP-activated protein kinase subunit gamma-3 isoform X1 [K07200]
- PRKAG2 (123647682): 5'-AMP-activated protein kinase subunit gamma-2 isoform X1 [K07200]
- FOXO1 (123649234): forkhead box protein O1 [K07201]
- MTOR (123634479): serine/threonine-protein kinase mTOR [K07203; EC 2.7.11.1]
- RPTOR (123650672): regulatory-associated protein of mTOR isoform X1 [K07204]
- KRAS (123639921): GTPase KRas [K07827]
- NRAS (123635081): GTPase NRas [K07828]
- FOXA2 (123622594): hepatocyte nuclear factor 3-beta isoform X1 [K08035]
- ADCY1 (123647256): adenylate cyclase type 1 [K08041; EC 4.6.1.1]
- ADCY2 (123648063): adenylate cyclase type 2 [K08042; EC 4.6.1.1]
- ADCY3 (123636670): adenylate cyclase type 3 [K08043; EC 4.6.1.1]
- ADCY4 (123650680): adenylate cyclase type 4 isoform X1 [K08044; EC 4.6.1.1]
- ADCY5 (123630472): adenylate cyclase type 5 isoform X1 [K08045; EC 4.6.1.1]
- ADCY6 (123640442): adenylate cyclase type 6 isoform X1 [K08046; EC 4.6.1.1]
- ADCY7 (123625466): adenylate cyclase type 7 isoform X1 [K08047; EC 4.6.1.1]
- ADCY8 (123644339): adenylate cyclase type 8 isoform X1 [K08048; EC 4.6.1.1]
- ADCY9 (123632319): adenylate cyclase type 9 isoform X1 [K08049; EC 4.6.1.1]
- ATG5 (123633115): autophagy protein 5 isoform X1 [K08339]
- FOXO3 (123633137): forkhead box protein O3 [K09408]
- CRYAB (123641700): alpha-crystallin B chain [K09542]
- SIRT1 (123649770): NAD-dependent protein deacetylase sirtuin-1 isoform X1 [K11411; EC 2.3.1.286]
- IRS1 (123643492): insulin receptor substrate 1 [K16172]
- AKT1S1 (123623799): proline-rich AKT1 substrate 1 isoform X1 [K16184]
- 123631629: insulin receptor substrate 3 [K17445]
- IRS4 (123628131): insulin receptor substrate 4 [K17446]
- EIF4EBP2 (123649628): eukaryotic translation initiation factor 4E binding protein 2 [K18644]
